Gluconeogenesis in Candidatus Brocadia pituitae

Genome GCA_017347445.1 (Planctomycetota); 4 of 6 orthologous groups present.

- PpsA, Phosphoenolpyruvate synthase/pyruvate phosphate dikinase (COG0574; EC 2.7.9.1;EC 2.7.9.2): BPIT_08310 (BBO16539.1, 923 aa)
  pyruvate + phosphate + ATP = phosphoenolpyruvate + AMP + diphosphate + H(+); pyruvate + ATP + H2O = phosphoenolpyruvate + AMP + phosphate + 2 H(+)
- PckA, Phosphoenolpyruvate carboxykinase, ATP-dependent (COG1866; EC 4.1.1.49): BPIT_09950 (BBO16703.1, 551 aa)
  oxaloacetate + ATP = phosphoenolpyruvate + ADP + CO2
- Fbp, Fructose-1,6-bisphosphatase (COG0158; EC 3.1.3.11): BPIT_14920 (BBO17200.1, 338 aa)
  beta-D-fructose 1,6-bisphosphate + H2O = beta-D-fructose 6-phosphate + phosphate
- SuhB, Archaeal fructose-1,6-bisphosphatase (COG0483; EC 3.1.3.11): BPIT_24890 (BBO18197.1, 267 aa)
  beta-D-fructose 1,6-bisphosphate + H2O = beta-D-fructose 6-phosphate + phosphate
Not found in this genome: PckG (COG1274), FbpC (COG3855)
